A KEGG organism pathway
Organism: Frondihabitans sucicola (Prokaryotes > Bacteria > Actinomycetota > Frondihabitans)
The steps and any description are KEGG's general ones. This genome's genes are matched to them by orthology.

[Genes]
ssb_1 (GCM10025867_09040): single-stranded DNA-binding protein [K03111]
GCM10025867_22040: hypothetical protein [K03111]
ssb_2 (GCM10025867_47140): single-stranded DNA-binding protein [K03111]
recF (GCM10025867_09300): DNA replication and repair protein RecF [K03629]
GCM10025867_31510: hypothetical protein [K03584]
recA (GCM10025867_24050): protein RecA [K03553]
GCM10025867_28710: hypothetical protein [K02335; EC 2.7.7.7]
ruvA (GCM10025867_29430): Holliday junction ATP-dependent DNA helicase RuvA [K03550]
ruvB (GCM10025867_29420): Holliday junction ATP-dependent DNA helicase RuvB [K03551; EC 5.6.2.4]
ruvC (GCM10025867_29440): crossover junction endodeoxyribonuclease RuvC [K01159; EC 3.1.21.10]
recG (GCM10025867_34520): ATP-dependent DNA helicase RecG [K03655; EC 5.6.2.4]
GCM10025867_26930: hypothetical protein [K02337; EC 2.7.7.7]
GCM10025867_09280: DNA polymerase III subunit beta [K02338; EC 2.7.7.7]
GCM10025867_39010: hypothetical protein [K02343; EC 2.7.7.7]
GCM10025867_31770: DNA polymerase III subunit delta [K02340; EC 2.7.7.7]
GCM10025867_38730: DNA polymerase III subunit delta' [K02341; EC 2.7.7.7]
GCM10025867_19260: hypothetical protein [K02342; EC 2.7.7.7]
GCM10025867_28190: 3'-5' exonuclease [K02342; EC 2.7.7.7]
GCM10025867_50130: hypothetical protein [K02342; EC 2.7.7.7]
priA (GCM10025867_28980): putative primosomal protein N' [K04066; EC 5.6.2.4]

Name of this pathway: Homologous recombination - Frondihabitans sucicola
KEGG pathway fsb03440
Class: Genetic Information Processing > Replication and repair
